Isopentenyl diphosphate biosynthesis via DXP pathway in Janthinobacterium agaricidamnosum

Class: Isoprenoid biosynthesis. Proteins placed by automatic annotation (unreviewed entries).

Sub-pathway: isopentenyl diphosphate from 1-deoxy-D-xylulose 5-phosphate
Step 1 of 6: 1-deoxy-D-xylulose-5-phosphate reductoisomerase (EC 1.1.1.267). Genes: dxr (D9M09_10535, A0A3G2E8N8)
  2-C-methyl-D-erythritol 4-phosphate + NADP(+) = 1-deoxy-D-xylulose 5-phosphate + NADPH + H(+) [RHEA:13717]
Step 2 of 6: 2-C-methyl-D-erythritol 4-phosphate cytidylyltransferase (EC 2.7.7.60). Genes: ispD (D9M09_18160, A0A3G2EC26)
  2-C-methyl-D-erythritol 4-phosphate + CTP + H(+) = 4-CDP-2-C-methyl-D-erythritol + diphosphate [RHEA:13429]
Step 3 of 6: 4-(cytidine 5'-diphospho)-2-C-methyl-D-erythritol kinase (EC 2.7.1.148). Genes: ispE (D9M09_00410, A0A3G2E374)
  4-CDP-2-C-methyl-D-erythritol + ATP = 4-CDP-2-C-methyl-D-erythritol 2-phosphate + ADP + H(+) [RHEA:18437]
Step 4 of 6: 2-C-methyl-D-erythritol 2,4-cyclodiphosphate synthase (EC 4.6.1.12). Genes: ispF (D9M09_18155, A0A3G2EC08)
  4-CDP-2-C-methyl-D-erythritol 2-phosphate = 2-C-methyl-D-erythritol 2,4-cyclic diphosphate + CMP [RHEA:23864]
Step 5 of 6: (E)-4-hydroxy-3-methylbut-2-enyl-diphosphate synthase (flavodoxin) (EC 1.17.7.3). Genes: ispG (D9M09_18800, A0A3G2EB93)
  (2E)-4-hydroxy-3-methylbut-2-enyl diphosphate + oxidized [flavodoxin] + H2O + 2 H(+) = 2-C-methyl-D-erythritol 2,4-cyclic diphosphate + reduced [flavodoxin] [RHEA:43604]
Step 6 of 6: 4-hydroxy-3-methylbut-2-enyl diphosphate reductase (EC 1.17.7.4). Genes: ispH (D9M09_21030, A0A3G2EDG8)
  isopentenyl diphosphate + 2 oxidized [2Fe-2S]-[ferredoxin] + H2O = (2E)-4-hydroxy-3-methylbut-2-enyl diphosphate + 2 reduced [2Fe-2S]-[ferredoxin] + 2 H(+) [RHEA:24488]
  dimethylallyl diphosphate + 2 oxidized [2Fe-2S]-[ferredoxin] + H2O = (2E)-4-hydroxy-3-methylbut-2-enyl diphosphate + 2 reduced [2Fe-2S]-[ferredoxin] + 2 H(+) [RHEA:24825]
